Reactions with no subsystem in Haemophilus parainfluenzae 215035 2 ISO5
Subsystem of AGORA2 Haemophilus parainfluenzae 215035 2 ISO5, a genome-scale metabolic model of Haemophilus parainfluenzae 215035 2 ISO5, version 2.01. It holds 1 reaction.

- 0.0030965 10-Formyltetrahydrofolate + 0.0030965 2-Demethylmenaquinone 8 + 0.0030965 5-Methyltetrahydrofolate + 0.0030965 acyl carrier protein + 0.025011 Peptidoglycan polymer (n subunits) + 0.0030965 Adenosylcobalamin + 0.42793 L-alanine + 0.0030965 S-Adenosyl-L-methionine + 0.2467 L-arginine + 0.20083 L-asparagine + 0.20083 L-aspartate + 40.1102 ATP + 0.0030965 calcium(2+) + 0.0030965 Chloride + 0.010648 cardiolipin (tetraoctadecanoyl, n-C18:0) + 0.010648 cardiolipin (14-methyl-hexadecanoyl, anteiso-C17) + 0.010648 cardiolipin (15-methyl-hexadecanoyl, iso-C17) + 0.0030965 Coenzyme A + 0.0030965 Co2+ + 0.025011 core oligosaccharide lipid A + 0.084104 CTP + 0.0030965 Cu2+ + 0.076147 L-cysteine + 0.019379 dATP + 0.012665 dCTP + 0.012665 dGTP + DNA replication + 0.02504 dTDP-L-rhamnose + 0.019379 dTTP + 0.0030965 Flavin adenine dinucleotide oxidized + 0.0030965 Fe2+ + 0.0030965 Fe3+ + 0.21909 L-glutamine + 0.21909 L-glutamate + 0.50987 Glycine + 0.0030965 Reduced glutathione + 0.13541 GTP + 35.5403 Water + 0.079264 L-histidine + 0.2418 L-isoleucine + 0.0030965 potassium + 0.02504 KDO(2)-lipid IV(A) with laurate + 0.37539 L-leucine + 0.28544 L-lysine + 0.1278 L-methionine + 0.0030965 magnesium + 0.0030965 Mn2+ + 0.0030965 Menaquinone 8 + 0.0030965 Nicotinamide adenine dinucleotide + 0.0030965 Nicotinamide adenine dinucleotide phosphate + 0.010648 phosphatidylethanolamine (dioctadecanoyl, n-C18:0) + 0.010648 Phosphatidylethanolamine (14-methyl-hexadecanoyl, anteiso-C17) + 0.010648 Phosphatidylethanolamine (15-methyl-hexadecanoyl, iso-C17) + 0.010648 Phosphatidylglycerol (dioctadecanoyl, n-C18:0) + 0.010648 Phosphatidylglycerol (14-methyl-hexadecanoyl, anteiso-C17) + 0.010648 Phosphatidylglycerol (15-methyl-hexadecanoyl, iso-C17) + 0.15452 L-phenylalanine + 0.0030965 Protoheme + 0.18435 L-proline + Protein biosynthesis + 0.0030965 Putrescine + 0.0030965 Pyridoxal 5-phosphate + 0.0030965 Ubiquinone-8 + 0.0030965 Riboflavin + RNA transcription + 0.17946 L-serine + 0.0030965 Siroheme + 0.0030965 sulfate + 0.0030965 Spermidine + 0.0030965 5,6,7,8-Tetrahydrofolate + 0.0030965 Thiamine diphosphate + 0.21107 L-threonine + 0.047202 L-tryptophan + 0.12068 L-tyrosine + 0.025011 Undecaprenyl diphosphate + 0.090832 UTP + 0.35223 L-valine + 0.0030965 Zinc → 0.025011 Peptidoglycan polymer (n-1 subunits) + 40 ADP + 0.0030965 apoprotein + Produced biomass + 0.0030965 Cobinamide + 0.0030965 5,6-Dimethylbenzimidazole + 40 proton + 39.9969 hydrogenphosphate + 0.48461 Diphosphate in the cytoplasm. bio1, no gene assigned.